A KEGG organism pathway
Organism: Wenzhouxiangella marina (Prokaryotes > Bacteria > other Gammaproteobacteria > Wenzhouxiangella)
Projected from a reference pathway through KEGG orthologs, so not all of it need apply to this organism.
Only part of this genome's gene assignments is listed here.

Interactions and regulation (reference wiring, genes placed by orthology)
  Key: -> activation, -| inhibition, => induced expression, =| repressed expression, --- binding, -+- dissociation, ..> indirect effect, -/- lost interaction, ... state change.
  Orthophosphate is linked to WM2015_1867 [phoR] (relation type not given)
  Magnesium cation is linked to WM2015_1055 [phoQ] (relation type not given)
  Polymyxin B is linked to WM2015_1055 [phoQ] (relation type not given)
  Nitrogen is linked to WM2015_2771 [glnL] and WM2015_320 [ntrY] (relation type not given)
  WM2015_1971 [pilS] -> the complex of WM2015_1972 [pilR] + WM2015_2435 [rpoN] (phosphorylation)

Genes
  WM2015_2747: Cytochrome c oxidase, cbb3-type, subunit I [K00404; EC 7.1.1.9]
  WM2015_1302: Ubiquinol-cytochrome c reductase, iron-sulfur subunit domain protein [K00411; EC 7.1.1.8]
  WM2015_1303: Cytochrome b [K00412]
  WM2015_1397: Membrane protein [K00425; EC 7.1.1.7]
  WM2015_1396: ubiquinol oxidase subunit II [K00426; EC 7.1.1.7]
  WM2015_1563: acetyl-CoA acetyltransferase [K00626; EC 2.3.1.9]
  WM2015_2204: acetyl-CoA acetyltransferase [K00626; EC 2.3.1.9]
  WM2015_683: Bifunctional uridylyltransferase\/uridylyl-removing enzyme [K00990; EC 2.7.7.59]
  WM2015_2461: Alkaline phosphatase [K01077; EC 3.1.3.1]
  WM2015_716: Putative alkaline phosphatase D (APaseD) [K01113; EC 3.1.3.1]
  WM2015_210: Beta-lactamase [K01467; EC 3.5.2.6]
  WM2015_2769: glutamine synthetase [K01915; EC 6.3.1.2]
  WM2015_2401: Polysaccharide biosynthesis/export protein [K01991]
  WM2015_1858: phosphate-binding protein [K02040]
  WM2015_1522: Cytochrome oxidase assembly [K02259; EC 1.17.99.9]
  WM2015_1: chromosomal replication initiator protein [K02313]
  WM2015_1972: Type 4 fimbriae expression regulatory protein PilR [K02667]
  WM2015_1971: Histidine kinase [K02668; EC 2.7.13.3]
  WM2015_2435: RNA polymerase sigma-54 factor [K03092]
  WM2015_2077: Protease Do [K04771; EC 3.4.21.107]
  WM2015_2036: Peptidase M15B and M15C, D,D-carboxypeptidase VanY/endolysins domain protein [K07260; EC 3.4.17.14]
  WM2015_1867: histidine kinase [K07636; EC 2.7.13.3]
  WM2015_1055: hypothetical protein [K07637; EC 2.7.13.3]
  WM2015_2771: hypothetical protein [K07708; EC 2.7.13.3]
  WM2015_942: hypothetical protein [K07778; EC 2.7.13.3]
  WM2015_1677: Heavy metal efflux pump, CzcA family [K07787]
  WM2015_1675: hypothetical protein [K07796]
  WM2015_1676: Copper/silver efflux pump MFP component CusB [K07798]
  WM2015_2980: ABC transporter permease [K09696]
  WM2015_2979: ABC transporter ATP-binding protein [K09697; EC 7.2.2.4]
  WM2015_538: transcriptional regulator [K10914]
  WM2015_1560: Putative TRAP dicarboxylate transporter [K11688]
  WM2015_1561: hypothetical protein [K11689]
  WM2015_1562: TRAP dicarboxylate transporter-DctM subunit [K11690]
  WM2015_645: type I secretion protein TolC [K12340]
  WM2015_320: ATP-binding region ATPase domain protein [K13598; EC 2.7.13.3]
  WM2015_1248: hypothetical protein [K14980; EC 2.7.13.3]
  WM2015_1820: phosphotyrosine protein phosphatase [K25307; EC 3.1.3.48]

Name of this pathway: Two-component system - Wenzhouxiangella marina
KEGG pathway wma02020
Class: Environmental Information Processing > Signal transduction
